One subsystem of EMBL GEMs Methylocapsa acidiphila B2, a genome-scale metabolic model of Methylocapsa acidiphila B2: 3 reactions and 4 genes.
The model file names no subsystems; reactions are grouped by the subsystem or pathway that their identifiers have in BiGG, VMH, KEGG or MetaCyc, so a group may be only a fragment of its pathway.

1. Glutamine synthetase, EC 6.3.1.2
   ATP + L-Glutamate + Ammonium => ADP + L-Glutamine + H+ + Phosphate  (cytosol)
   Genes: WP_026606401.1

2. Glutaminase, EC 6.3.5.5
   L-Glutamine + H2O => L-Glutamate + Ammonium  (cytosol)
   Genes: WP_026608555.1

3. Glutamate synthase (NADPH), EC 1.4.1.13
   2-Oxoglutarate + L-Glutamine + H+ + Nicotinamide adenine dinucleotide phosphate - reduced => 2 L-Glutamate + Nicotinamide adenine dinucleotide phosphate  (cytosol)
   Genes: WP_026608223.1 and WP_084144052.1

Subsystem: Glutamate metabolism